L-histidine degradation into L-glutamate in Ramlibacter lithotrophicus

Class: Amino-acid degradation. Proteins placed by automatic annotation (unreviewed entries).

Sub-pathway: N-formimidoyl-L-glutamate from L-histidine
Step 1 of 3: histidine ammonia-lyase (EC 4.3.1.3). Genes: hutH (RAMLITH_06590, A0A7X6I5S0)
  L-histidine = trans-urocanate + NH4(+) [RHEA:21232]
Step 2 of 3: urocanate hydratase (EC 4.2.1.49). Genes: hutU (RAMLITH_06615, A0A7X6DE40)
  4-imidazolone-5-propanoate = trans-urocanate + H2O [RHEA:13101]
Step 3 of 3: imidazolonepropionase (EC 3.5.2.7). Genes: hutI (RAMLITH_06600, A0A7X6DE37)
  4-imidazolone-5-propanoate + H2O = N-formimidoyl-L-glutamate [RHEA:23660]
